Organism: Saccharum spontaneum
Source: MapMan bin assignment (PLAZA 5.0)

VAMP7-group component (31):
Sspon.01G0003800-1A, Sspon.01G0003800-1P, Sspon.01G0003800-2B, Sspon.01G0003800-3C, Sspon.01G0003810-1T, Sspon.01G0048460-1B, Sspon.01G0048460-1P, Sspon.01G0048460-2C, Sspon.01G0048460-2P, Sspon.01G0048460-3D, Sspon.01G0048460-3P, Sspon.01G0048460-4P, Sspon.01G0062420-1D, Sspon.02G0021430-1T, Sspon.02G0021430-3D, Sspon.02G0032640-1A, Sspon.02G0032640-2B, Sspon.02G0032640-2T, Sspon.06G0004410-1A, Sspon.06G0004410-2B, Sspon.06G0004410-3D, Sspon.06G0023740-1B, Sspon.06G0023740-2C, Sspon.06G0023740-3D, Sspon.06G0031070-1C,
Sspon.06G0031070-2D, Sspon.08G0013500-1A, Sspon.08G0013500-1P, Sspon.08G0013500-2D, Sspon.08G0013500-2P, Sspon.08G0013590-1A

YKT6-group component (7):
Sspon.03G0039720-2D, Sspon.03G0039720-1C, Sspon.03G0029220-1P, Sspon.03G0029220-2C, Sspon.03G0029220-1B, Sspon.03G0039720-1P, Sspon.03G0025900-1B

SEC22-group component (6):
Sspon.03G0025060-3C, Sspon.01G0030240-1A, Sspon.01G0045730-1B, Sspon.03G0025060-2B, Sspon.01G0030240-2D, Sspon.03G0025060-1A

MapMan bin: Vesicle trafficking > post-Golgi trafficking > target membrane fusion > membrane fusion complexes > R-type SNARE longin components
Identifier: 22.3.5.1.5
Parent bin: Vesicle trafficking > post-Golgi trafficking > target membrane fusion > membrane fusion complexes
Child terms with annotated genes: Vesicle trafficking > post-Golgi trafficking > target membrane fusion > membrane fusion complexes > R-type SNARE longin components > VAMP7-group component (31); Vesicle trafficking > post-Golgi trafficking > target membrane fusion > membrane fusion complexes > R-type SNARE longin components > YKT6-group component (7); Vesicle trafficking > post-Golgi trafficking > target membrane fusion > membrane fusion complexes > R-type SNARE longin components > SEC22-group component (6)
